Pathway: Oxidative phosphorylation - Halobellus limi
KEGG pathway hlm00190
Organism: Halobellus limi (Prokaryotes > Archaea > Methanobacteriota > Halobellus)
The steps and any description are KEGG's general ones. This genome's genes are matched to them by orthology.
Class: Metabolism > Energy metabolism

## Reactions
- Succinate + Quinone => Fumarate + Hydroquinone. Quinone + Succinate <=> Hydroquinone + Fumarate (R02164, EC 1.3.5.1). Catalysed by succinate dehydrogenase flavoprotein subunit: DV707_05020; succinate dehydrogenase iron-sulfur subunit: DV707_05010; succinate dehydrogenase cytochrome b subunit: sdhC (DV707_05000); succinate dehydrogenase membrane anchor subunit: DV707_05005.
- Ubiquinone + NADH + H+ => Ubiquinol + NAD+. Ubiquinone + NADH + H+ + 4 H+ <=> Ubiquinol + NAD+ + 4 H+ (R11945, EC 7.1.1.2). Catalysed by NADH-quinone oxidoreductase subunit A: DV707_08645; NADH-quinone oxidoreductase subunit B: DV707_08640; NADH-quinone oxidoreductase subunit H: DV707_08630; NADH-quinone oxidoreductase subunit I: DV707_08625; NADH-quinone oxidoreductase subunit J: DV707_08615, DV707_08620; NADH-quinone oxidoreductase subunit K: DV707_08610; NADH-quinone oxidoreductase subunit L: DV707_08605; NADH-quinone oxidoreductase subunit M: DV707_08600; NADH-quinone oxidoreductase subunit N: DV707_08595; NADH-quinone oxidoreductase subunit C/D: DV707_08635, DV707_13875, DV707_17215, DV707_17395.

## Other genes on the map
- DV707_06735: NAD(P)/FAD-dependent oxidoreductase [K03885; EC 1.6.5.9]
- cyoE (DV707_11075): protoheme IX farnesyltransferase [K02257; EC 2.5.1.141]
- DV707_11945: hypothetical protein [K02277; EC 7.1.1.9]
- DV707_10295: heme-copper oxidase subunit III [K02276; EC 7.1.1.9]
- DV707_09040: cytochrome C oxidase subunit I [K02274; EC 7.1.1.9]
- DV707_10245: cytochrome-c oxidase [K02274; EC 7.1.1.9]
- DV707_15875: cytochrome-c oxidase [K02274; EC 7.1.1.9]
- DV707_11940: cytochrome C oxidase subunit I [K15408; EC 7.1.1.9]
- DV707_09045: cytochrome C oxidase subunit II [K02275; EC 7.1.1.9]
- coxB (DV707_11070): cytochrome c oxidase subunit II [K02275; EC 7.1.1.9]
- coxB (DV707_11935): cytochrome c oxidase subunit II [K02275; EC 7.1.1.9]
- DV707_03830: heme A synthase [K02259; EC 1.17.99.9]
- DV707_12750: cytochrome ubiquinol oxidase subunit I [K00425; EC 7.1.1.7]
- DV707_12755: cytochrome d ubiquinol oxidase subunit II [K00426; EC 7.1.1.7]
- DV707_02715: ATP synthase subunit A [K02117; EC 7.1.2.2, 7.2.2.1]
- DV707_02710: ATP synthase subunit B [K02118]
- DV707_02725: V-type ATP synthase subunit C [K02119]
- DV707_02685: V-type ATP synthase subunit D [K02120]
- DV707_02730: V-type ATP synthase subunit E [K02121]
- DV707_02720: V-type ATP synthase subunit F [K02122]
- ahaH (DV707_02745): ATP synthase archaeal subunit H [K02107]
- DV707_02740: V-type ATP synthase subunit I [K02123]
- DV707_02735: hypothetical protein [K02124]
- DV707_11350: inorganic diphosphatase [K01507; EC 3.6.1.1]

## Compounds on the reference map, across all species
H2O; ATP; NAD+; NADH; Oxygen; ADP; Orthophosphate; Diphosphate; Succinate; H+; Fumarate; Triphosphate

## Modules complete in this genome
- Succinate dehydrogenase, prokaryotes (M00149)
- Cytochrome c oxidase, prokaryotes (M00155)
- V/A-type ATPase, prokaryotes (M00159)
